Alpha-ribazole biosynthesis in Mycobacterium [tuberculosis] TKK-01-0051

Class: Nucleoside biosynthesis. Proteins placed by automatic annotation (unreviewed entries).

Sub-pathway: alpha-ribazole from 5,6-dimethylbenzimidazole
Step 1 of 2: nicotinate-nucleotide--dimethylbenzimidazole phosphoribosyltransferase (EC 2.4.2.21). Genes: cobT (K875_03474, A0A051TUE2)
  5,6-dimethylbenzimidazole + nicotinate beta-D-ribonucleotide = alpha-ribazole 5'-phosphate + nicotinate + H(+) [RHEA:11196]
